DTDP-L-rhamnose biosynthesis in Thiogranum longum

Class: Carbohydrate biosynthesis. Proteins placed by automatic annotation (unreviewed entries).

Member: dTDP-4-dehydrorhamnose 3,5-epimerase (EC 5.1.3.13). Genes: DFR30_2795 (A0A4R1HBV7)
  dTDP-4-dehydro-6-deoxy-alpha-D-glucose = dTDP-4-dehydro-beta-L-rhamnose [RHEA:16969]
Member: dTDP-4-dehydrorhamnose reductase (EC 1.1.1.133). Genes: DFR30_2794 (A0A4R1HFL1)
  dTDP-beta-L-rhamnose + NADP(+) = dTDP-4-dehydro-beta-L-rhamnose + NADPH + H(+) [RHEA:21796]
